AGORA2 Porphyromonas endodontalis ATCC 35406: Histidine metabolism
Organism: Porphyromonas endodontalis ATCC 35406
4 reactions and 4 genes.
Reactions are grouped by the subsystem they have in other AGORA2 strains.

- L-histidine -> Ammonium + Urocanate in the cytoplasm. Histidase (EC 4.3.1.3), encoded by g.2242.peg.1678.
- H2O + Urocanate -> 4-Imidazolone-5-propanoate in the cytoplasm. Urocanase (EC 4.2.1.49), encoded by g.2242.peg.1690.
- 4-Imidazolone-5-propanoate + H2O -> N-Formimidoyl-L-glutamate + H+ in the cytoplasm. Imidazolonepropionase (EC 3.5.2.7), encoded by g.2242.peg.1084.
- N-Formimidoyl-L-glutamate + H2O + H+ -> Formamide + L-glutamate in the cytoplasm. formimidoylglutamase (EC 3.5.3.8), encoded by g.2242.peg.349.

Genes: g.2242.peg.349, g.2242.peg.1678, g.2242.peg.1084, g.2242.peg.1690